A KEGG organism pathway
Organism: Vitreoscilla stercoraria (Prokaryotes > Bacteria > Betaproteobacteria > Vitreoscilla)
Derived from the reference map by orthology, which does not show that the pathway is active here.

## Genes
* recJ (LVJ81_11915): single-stranded-DNA-specific exonuclease RecJ [K07462; EC 3.1.-.-]
* ssb (LVJ81_03035): single-stranded DNA-binding protein [K03111]
* recO (LVJ81_10825): DNA repair protein RecO [K03584]
* recR (LVJ81_08380): recombination mediator RecR [K06187]
* recA (LVJ81_08560): recombinase RecA [K03553]
* polA (LVJ81_00670): DNA polymerase I [K02335; EC 2.7.7.7]
* ruvA (LVJ81_12295): Holliday junction branch migration protein RuvA [K03550]
* ruvB (LVJ81_04200): Holliday junction branch migration DNA helicase RuvB [K03551; EC 5.6.2.4]
* ruvC (LVJ81_12290): crossover junction endodeoxyribonuclease RuvC [K01159; EC 3.1.21.10]
* recG (LVJ81_08475): ATP-dependent DNA helicase RecG [K03655; EC 5.6.2.4]
* recB (LVJ81_08550): exodeoxyribonuclease V subunit beta [K03582; EC 3.1.11.5]
* recC (LVJ81_08545): exodeoxyribonuclease V subunit gamma [K03583; EC 3.1.11.5]
* recD (LVJ81_10560): exodeoxyribonuclease V subunit alpha [K03581; EC 3.1.11.5]
* dnaE (LVJ81_12160): DNA polymerase III subunit alpha [K02337; EC 2.7.7.7]
* dnaN (LVJ81_02425): DNA polymerase III subunit beta [K02338; EC 2.7.7.7]
* dnaX (LVJ81_08390): DNA polymerase III subunit gamma/tau [K02343; EC 2.7.7.7]
* holA (LVJ81_08655): DNA polymerase III subunit delta [K02340; EC 2.7.7.7]
* holB (LVJ81_01825): DNA polymerase III subunit delta' [K02341; EC 2.7.7.7]
* dnaQ (LVJ81_02085): DNA polymerase III subunit epsilon [K02342; EC 2.7.7.7]
* LVJ81_10275: DNA polymerase III subunit epsilon [K02342; EC 2.7.7.7]
* LVJ81_09980: primosomal protein N' [K04066; EC 5.6.2.4]
* priB (LVJ81_08410): primosomal replication protein N [K02686]

This pathway is Homologous recombination - Vitreoscilla stercoraria.
KEGG pathway vst03440
Class: Genetic Information Processing > Replication and repair
